# Pantothenate and CoA biosynthesis - Cupriavidus nantongensis
KEGG pathway cnan00770
Organism: Cupriavidus nantongensis (Prokaryotes > Bacteria > Betaproteobacteria > Cupriavidus)
The steps and any description are KEGG's general ones. This genome's genes are matched to them by orthology.
Class: Metabolism > Metabolism of cofactors and vitamins

Pantothenate biosynthesis, valine/L-aspartate => pantothenate (module M00119, complete in this genome)
Step 1: L-Valine <=> 3-Methyl-2-oxobutanoic acid. L-Valine + 2-Oxoglutarate <=> 3-Methyl-2-oxobutanoic acid + L-Glutamate (R01214, EC 2.6.1.42). Catalysed by branched-chain amino acid aminotransferase: A2G96_03965, A2G96_10570.
Step 2: 3-Methyl-2-oxobutanoic acid => 2-Dehydropantoate. 5,10-Methylenetetrahydrofolate + 3-Methyl-2-oxobutanoic acid + H2O <=> Tetrahydrofolate + 2-Dehydropantoate (R01226, EC 2.1.2.11). Catalysed by 3-methyl-2-oxobutanoate hydroxymethyltransferase: panB (A2G96_19275).
Step 3: 2-Dehydropantoate <=> (R)-Pantoate. (R)-Pantoate + NADP+ <=> 2-Dehydropantoate + NADPH + H+ (R02472, EC 1.1.1.169). Catalysed by 2-dehydropantoate 2-reductase: A2G96_24980, A2G96_13630, A2G96_13660.
Step 4: New starting compound: L-Aspartate => beta-Alanine. L-Aspartate <=> beta-Alanine + CO2 (R00489, EC 4.1.1.11). Catalysed by aspartate 1-decarboxylase: A2G96_19505.
Step 5: (R)-Pantoate + beta-Alanine => Pantothenate. ATP + (R)-Pantoate + beta-Alanine <=> AMP + Diphosphate + Pantothenate (R02473, EC 6.3.2.1). Catalysed by pantoate--beta-alanine ligase: A2G96_18525.

Coenzyme A biosynthesis, pantothenate => CoA (module M00120, complete in this genome)
Step 1: Pantothenate => D-4'-Phosphopantothenate. ATP + Pantothenate <=> ADP + D-4'-Phosphopantothenate (R03018, EC 2.7.1.33). Catalysed by type III pantothenate kinase: A2G96_01765.
Step 2: D-4'-Phosphopantothenate => (R)-4'-Phosphopantothenoyl-L-cysteine. CTP + D-4'-Phosphopantothenate + L-Cysteine <=> CMP + Diphosphate + (R)-4'-Phosphopantothenoyl-L-cysteine (R04231, EC 6.3.2.5). Catalysed by phosphopantothenoylcysteine decarboxylase / phosphopantothenate---cysteine ligase: A2G96_19095.
Step 3: (R)-4'-Phosphopantothenoyl-L-cysteine => Pantetheine 4'-phosphate. (R)-4'-Phosphopantothenoyl-L-cysteine <=> Pantetheine 4'-phosphate + CO2 (R03269, EC 4.1.1.36). Catalysed by phosphopantothenoylcysteine decarboxylase / phosphopantothenate---cysteine ligase: A2G96_19095.
Step 4: Pantetheine 4'-phosphate <=> Dephospho-CoA. ATP + Pantetheine 4'-phosphate <=> Diphosphate + Dephospho-CoA (R03035, EC 2.7.7.3). Catalysed by pantetheine-phosphate adenylyltransferase: A2G96_02965.
Step 5: Dephospho-CoA => CoA. ATP + Dephospho-CoA <=> ADP + CoA (R00130, EC 2.7.1.24). Catalysed by dephospho-CoA kinase: A2G96_20100.

Further reactions
* 3-Aminopropanal => beta-Alanine. 3-Aminopropanal + NAD+ + H2O <=> beta-Alanine + NADH + H+ (R00904, EC 1.2.1.3). Catalysed by aldehyde dehydrogenase (NAD+): A2G96_25720, A2G96_04855, A2G96_11340, A2G96_12310.
* CoA + Apo-[acyl-carrier protein] => Acyl-carrier protein + Adenosine 3',5'-bisphosphate. CoA + Apo-[acyl-carrier protein] <=> Adenosine 3',5'-bisphosphate + Acyl-carrier protein (R01625, EC 2.7.8.7, 2.7.8.-). Catalysed by holo-[acyl-carrier protein] synthase: A2G96_15985; 4'-phosphopantetheinyl transferase: A2G96_22460, A2G96_26005.
* Pyruvate => (S)-2-Acetolactate. (S)-2-Acetolactate + CO2 <=> 2 Pyruvate (R00226, EC 2.2.1.6). Catalysed by acetolactate synthase I/II/III large subunit: A2G96_22960, A2G96_23640, A2G96_06185, A2G96_14620; acetolactate synthase I/III small subunit: A2G96_06190.
* (S)-2-Acetolactate => (R)-2,3-Dihydroxy-3-methylbutanoate. (R)-2,3-Dihydroxy-3-methylbutanoate + NADP+ <=> (S)-2-Acetolactate + NADPH + H+ (R04439, EC 1.1.1.86). Catalysed by ketol-acid reductoisomerase: A2G96_06195.
* (R)-2,3-Dihydroxy-3-methylbutanoate => 3-Methyl-2-oxobutanoic acid. (R)-2,3-Dihydroxy-3-methylbutanoate <=> 3-Methyl-2-oxobutanoic acid + H2O (R04441, EC 4.2.1.9). Catalysed by dihydroxy-acid dehydratase: A2G96_18665, A2G96_22405.
* 5,6-Dihydrouracil => 3-Ureidopropionate. 5,6-Dihydrouracil + H2O <=> 3-Ureidopropionate (R02269, EC 3.5.2.2). Catalysed by dihydropyrimidinase: A2G96_19230.
* 3-Ureidopropionate => beta-Alanine. 3-Ureidopropionate + H2O <=> beta-Alanine + CO2 + Ammonia (R00905, EC 3.5.1.6). Catalysed by beta-ureidopropionase / N-carbamoyl-L-amino-acid hydrolase: A2G96_22320, A2G96_25810, A2G96_28825.
* Pantetheine => Pantetheine 4'-phosphate. ATP + Pantetheine <=> ADP + Pantetheine 4'-phosphate (R02971, EC 2.7.1.33). Catalysed by type III pantothenate kinase: A2G96_01765.
* N-((R)-Pantothenoyl)-L-cysteine => (R)-4'-Phosphopantothenoyl-L-cysteine. ATP + N-((R)-Pantothenoyl)-L-cysteine <=> ADP + (R)-4'-Phosphopantothenoyl-L-cysteine (R04391, EC 2.7.1.33). Catalysed by type III pantothenate kinase: A2G96_01765.

Modules complete in this genome
* Valine/isoleucine biosynthesis, pyruvate => valine / 2-oxobutanoate => isoleucine (M00019)
* Pantothenate biosynthesis, valine/L-aspartate => pantothenate (M00119)
* Coenzyme A biosynthesis, pantothenate => CoA (M00120)
